Target: Panx2
Organism: Mus musculus (translated from human by orthology)
Evidence: text mining, prediction, high-throughput screens or automatic expansion of pathway diagrams; not curated as such by hand
Identifier: Q6IMP4
Protein name: Pannexin-2

Text-mined or predicted regulation:
Transcription factors without a cited paper, each regulates transcription of Panx2: Cebpa, Egr1, Hnf4a [PAZAR, DoRothEA confidence D]; Mbd2, Zbtb7a [ReMap, DoRothEA confidence D]; Tfap2c [ARACNe-GTEx, PAZAR, DoRothEA confidence D]